Integrated stress response (ISR) signaling pathway - Halophilic archaeon
KEGG pathway hah04156
Organism: Halophilic archaeon (Prokaryotes > Archaea > Methanobacteriota > unclassified Halobacteriales)
Derived from the reference map by orthology, which does not show that the pathway is active here.
Class: Cellular Processes > Cell growth and death

## Genes
* Halar_1299: translation initiation factor 2, alpha subunit [K03237]
* Halar_3062: Translation initiation factor IF2/IF5 [K03238]
* Halar_2729: Translation initiation factor 2 subunit gamma [K03242]
* Halar_1813: initiation factor 2B related protein [K03680]
* Halar_R0002: tRNA-Met [K14230]
* Halar_R0007: tRNA-Met [K14230]
* Halar_R0044: tRNA-Met [K14230]
* Halar_2629: Chaperone protein dnaK [K04043]
* Halar_3034: thermosome [K04077; EC 5.6.1.7]
* Halar_3265: thermosome [K04077; EC 5.6.1.7]
